Organism: Nelumbo nucifera
Source: SacredlotusCyc enzyme list, placed on PMN pathways by enzyme name (computationally predicted pathway/genome database)

Steps:
1. ATP + D-myo-inositol 1,3,4,5,6-pentakisphosphate => ADP + phytate + H+ (EC 2.7.1.158)
   enzyme: inositol-1,3,4,5,6-pentakisphosphate 2-kinase, encoded by LOC104609603, LOC104595636, LOC104585640
2. ATP + phytate => ADP + 1D-myoinositol 5-diphosphate 1,2,3,4,6-pentakisphosphate (EC 2.7.4.21)
   enzyme: inositol hexakisphosphate kinase, encoded by LOC104608052
3. 1D-myoinositol 5-diphosphate 1,2,3,4,6-pentakisphosphate + ATP => 3,5-bisdiphosphoinositol-1D-myo-inositol 2,3,4,6-tetrakisphosphate + ADP (EC 2.7.4.24)
   no enzyme is linked to this step in the database
4. ATP + phytate => ADP + 1D-myo-inositol 1-diphosphate 2,3,4,5,6-pentakisphosphate (EC 2.7.4.24)
   enzyme: inositol hexakisphosphate 1-kinase, encoded by LOC104608052
   follows step 1
5. 1D-myo-inositol 1-diphosphate 2,3,4,5,6-pentakisphosphate + ATP => 1D-myo-inositol 1,5-bis(diphosphate) 2,3,4,6-tetrakisphosphate + ADP (EC 2.7.4.21, 2.7.4.24)
   enzyme: 1-diphosphoinositol pentakisphosphate 5-kinase, encoded by LOC104608052
6. ATP + phytate + H+ => ADP + 1D-myo-inositol 3-diphosphate 1,2,4,5,6-pentakisphosphate (EC 2.7.4)
   no enzyme is linked to this step in the database
   follows step 1
7. 1D-myo-inositol 3-diphosphate 1,2,4,5,6-pentakisphosphate + ATP => 3,5-bisdiphosphoinositol-1D-myo-inositol 2,3,4,6-tetrakisphosphate + ADP + H+ (EC 2.7.4.24)
   no enzyme is linked to this step in the database
8. 1D-myoinositol 5-diphosphate 1,2,3,4,6-pentakisphosphate + ATP => 1D-myo-inositol 1,5-bis(diphosphate) 2,3,4,6-tetrakisphosphate + ADP (EC 2.7.4.24)
   enzyme: 5-diphosphoinositol-pentakisphosphate 1-kinase, encoded by LOC104608052
   follows step 2
9. ATP + D-myo-inositol 1,3,4,5,6-pentakisphosphate => a diphospho-1D-myo-inositol tetrakisphosphate + ADP (EC 2.7.1)
   no enzyme is linked to this step in the database

Genes (4): LOC104609603, LOC104595636, LOC104585640, LOC104608052

Pathway name: inositol diphosphates biosynthesis

Identifier: PWY-6369
Synonyms: diphosphorylated inositol polyphosphates biosynthesis; inositol pyrophosphates biosynthesis
Pathway class: Cyclitol Biosynthesis
Evidence in the reference record: computational

Summary (from the reference record of this pathway):
In the early 1990s, two groups working independently discovered a novel subgroup of the inositol phosphate signaling family in which diphosphate groups are added to D-myo-inositol 1,3,4,5,6-pentakisphosphate and 1D-myo-inositol 1,2,3,4,5,6-hexakisphosphate [PMID 8440693, 8382679], forming compounds that are now known as "inositol pyrophosphates" or "diphosphoinositol polyphosphates" [PMID 16429326]. These molecules have been reported to be involved in the regulation of vesicle trafficking [PMID 12391334], transcription [PMID 12828642], chemotaxis [PMID 13678580], telomere maintenance [PMID 15561716, 15665079], apoptosis [PMID 15533939, 11337497], and DNA repair [PMID 11851397], and to mediate environmental stress responses [PMID 11956213, 15316027, 15342793, 15936174].

The concentration of the molecules appear to be tightly regulated with an extremely rapid turnover [PMID 19326391]. By inhibiting the enzymes that remove the pyrophosphate groups (encoded by NUDT3, NUDT4, NUDT10 and NUDT11) it was possible to calculate that their cellular pools were normally turning over at least 10 times every 40 min [PMID 8343137].

The pathway that leads to the biosynthesis of inositol pyrophosphates has been illucidated. Two main classes of enzymes are involved in yeast and mammals: 5-kinases (encoded in mammals by IP6K1, IP6K2 and IP6K3, and in yeast by KcsI) [PMID 10574768, 11502751] and 1/3 kinases (encoded in mammals by PPIP5K1 and PPIP5K2 and in yeast by Vip1) [PMID 17412958, 18981179].

All of these enzymes can phosphorylate 1D-myo-inositol 1,2,3,4,5,6-hexakisphosphate, generating either 1D-myoinositol 5-diphosphate 1,2,3,4,6-pentakisphosphate (in the case of IP6K) or a mixture of 1D-myo-inositol 1-diphosphate 2,3,4,5,6-pentakisphosphate and 1D-myo-inositol 3-diphosphate 1,2,4,5,6-pentakisphosphate (in the case of PPIP5K). These compounds, which contain a single pyrophosphate, are also known simply as InsP7. In addition, each enzyme class can continue to phosphorylate the product of the other enzyme class, resulting in a mixture of 1D-myo-inositol 1,5-bis(diphosphate) 2,3,4,6-tetrakisphosphate and 3,5-bisdiphosphoinositol-1D-myo-inositol 2,3,4,6-tetrakisphosphate, also known as InsP8 [PMID 18981179].

Another inositol pyrophosphate that is found in cells is a diphospho-1D-myo-inositol tetrakisphosphate, whose exact stereomeric structure has not been defined yet. This compound is synthesized from D-myo-inositol 1,3,4,5,6-pentakisphosphate by the three IP6K [PMID 10827188], as well as the inositol 1,3,4,6-tetrakisphosphate 5-kinase (IPMK) [PMID 11226235].
